Capsule polysaccharide biosynthesis in Limosilactobacillus secaliphilus

Class: Capsule biogenesis. Proteins placed by automatic annotation (unreviewed entries).

Member: non-specific protein-tyrosine kinase (EC 2.7.10.2). Genes: IV45_GL000815 (A0A0R2HZW6)
  L-tyrosyl-[protein] + ATP = O-phospho-L-tyrosyl-[protein] + ADP + H(+) [RHEA:10596]
